EMBL GEMs Cellulomonas marina CGMCC 4 6945: Reactions with no subsystem
Organism: Cellulomonas marina CGMCC 4 6945
14 reactions and 6 genes.

1. Arsenate reductase (thioredoxin), EC 1.20.4.4
   Arsenate + Reduced thioredoxin -> Arsenite + H2O + Oxidized thioredoxin  (cytosol)

2. Acetohydroxy acid isomeroreductase, EC 1.1.1.86
   (S)-2-Acetolactate + H+ + NADPH -> (R)-2,3-Dihydroxy-3-methylbutanoate + NADP+  (cytosol)
   Genes: WP_090032812.1

3. 3-ketoacyl-CoA thiolase, EC 2.3.1.9
   3-Oxohexanoyl-CoA + CoA -> Acetyl-CoA + Butanoyl-CoA  (cytosol)
   Genes: WP_090033123.1

4. 3-ketoacyl-CoA thiolase, EC 2.3.1.9
   3-Oxooctanoyl-CoA + CoA -> Acetyl-CoA + Hexanoyl-CoA (n-C6:0CoA)  (cytosol)
   Genes: WP_090033123.1

5. 3-ketoacyl-CoA thiolase, EC 2.3.1.9
   3-Oxodecanoyl-CoA + CoA -> Acetyl-CoA + Octanoyl-CoA (n-C8:0CoA)  (cytosol)
   Genes: WP_090033123.1

6. 3-ketoacyl-CoA thiolase, EC 2.3.1.9
   3-Oxododecanoyl-CoA + CoA -> Acetyl-CoA + Decanoyl-CoA (n-C10:0CoA)  (cytosol)
   Genes: WP_090033123.1

7. 3-ketoacyl-CoA thiolase, EC 2.3.1.9
   3-Oxotetradecanoyl-CoA + CoA -> Acetyl-CoA + Dodecanoyl-CoA (n-C12:0CoA)  (cytosol)
   Genes: WP_090033123.1

8. 3-ketoacyl-CoA thiolase, EC 2.3.1.9
   3-Oxohexadecanoyl-CoA + CoA -> Acetyl-CoA + Tetradecanoyl-CoA (n-C14:0CoA)  (cytosol)
   Genes: WP_090033123.1

9. Nicotinate phosphoribosyltransferase
   Nicotinate D-ribonucleotide + Diphosphate <-> H+ + Nicotinate + 5-Phospho-alpha-D-ribose 1-diphosphate  (cytosol)
   Genes: WP_090029887.1

10. Phosphoglycerate mutase, EC 5.4.2.12
   3-Phospho-D-glycerate <-> D-Glycerate 2-phosphate  (cytosol)
   Genes: WP_090032889.1

11. PPGKr, EC 3.1.3.9
   D-Glucose 6-phosphate + H2O -> D-Glucose + Phosphate  (cytosol)
   Genes: WP_090030615.1

12. Phosphonate hydrogenase (periplasm)
   H2O + Phosphonate -> H2 + Phosphate  (periplasm)
   Genes: WP_090033209.1

13. SCYSSL
   2 Reduced glutathione + S-Sulfo-L-cysteine <-> L-Cysteine + Oxidized glutathione + H+ + Sulfite  (cytosol)

14. Biomass reaction
   0.000215957 10-Formyltetrahydrofolate + 0.497466 L-Alanine + 0.000215957 S-Adenosyl-L-methionine + 0.286451 L-Arginine + 0.233442 L-Asparagine + 0.233442 L-Aspartate + 52.4155 ATP + 0.00504062 Calcium + 0.00504062 Chloride + 0.000557809 CoA + 9.68419e-05 Co2+ + 0.129292 CTP + 0.000686609 Cu2+ + 0.0886878 L-Cysteine + 0.0253397 DATP + 0.0261638 DCTP + 0.0261638 DGTP + 0.0253397 DTTP + 0.000215957 FAD + 0.00650293 Fe2+ + 0.00756142 Fe3+ + 0.254849 L-Glutamine + 0.254849 L-Glutamate + 0.59329 Glycine + 0.208303 GTP + 47.0666 H2O + 0.0917461 L-Histidine + 0.281354 L-Isoleucine + 0.189029 Potassium + 0.436303 L-Leucine + 0.332324 L-Lysine + 0.148832 L-Methionine + 0.00840103 Magnesium + 0.000215957 5,10-Methylenetetrahydrofolate + 0.000669178 Mn2+ + 9.68419e-05 Menaquinol 8 + 0.00177318 NAD+ + 0.000432883 NADP+ + 0.179414 L-Phenylalanine + 0.214074 L-Proline + 0.000215957 Pyridoxal 5'-phosphate + 0.000215957 Riboflavin + 0.208977 L-Serine + 0.004201 Sulfate + 0.000215957 5,6,7,8-Tetrahydrofolate + 0.000215957 Thiamine diphosphate + 0.245675 L-Threonine + 0.0550478 L-Tryptophan + 0.133541 L-Tyrosine + 0.0968419 Undecaprenyl-diphospho-N-acetylmuramoyl-(N-acetylglucosamine)-L-ala-D-glu-meso-2,6-diaminopimeloyl-D-ala-D-ala + 0.139553 UTP + 0.409798 L-Valine + 0.000330231 Zinc -> 52.2462 ADP + 52.2462 H+ + 52.242 Phosphate + 0.749462 Diphosphate  (cytosol)